Pathway: RNA polymerase - Rugosibacter aromaticivorans
KEGG pathway rbu03020
Organism: Rugosibacter aromaticivorans (Prokaryotes > Bacteria > Betaproteobacteria > Rugosibacter)
Genes are placed on KEGG's reference pathway by orthology. The organism may not use every step.
Class: Genetic Information Processing > Transcription

[Genes]
  rpoB (PG1C_12590): DNA-directed RNA polymerase subunit beta [K03043; EC 2.7.7.6]
  PG1C_12435: DNA-directed RNA polymerase subunit alpha [K03040; EC 2.7.7.6]
  PG1C_03420: DNA-directed RNA polymerase subunit omega [K03060; EC 2.7.7.6]
